Organism: Vallitalea guaymasensis. Proteins placed by automatic annotation (unreviewed entries).

Member: cysteine desulfurase (EC 2.8.1.7). Genes: nifS (HYG85_18250, A0A8J8MD70)
  (sulfur carrier)-H + L-cysteine = (sulfur carrier)-SH + L-alanine [RHEA:43892]

Pathway: iron-sulfur cluster biosynthesis (cofactor biosynthesis) in Vallitalea guaymasensis.
